Target: A0A0G2JYV5
Organism: Rattus norvegicus (translated from human by orthology)
Evidence: text mining, prediction, high-throughput screens or automatic expansion of pathway diagrams; not curated as such by hand
Identifier: A0A0G2JYV5

Text-mined or predicted regulation:
1. Transcription factors without a cited paper, each regulates transcription of A0A0G2JYV5: A0A8I5ZMQ8, E2f4, Ets1, Fos, Hnf4a, Tfap2c [PAZAR, DoRothEA confidence D]; Srebf1 [ENCODE-proximal, ReMap, DoRothEA confidence D]